O-Antigen repeat unit biosynthesis - Bacillus safensis
KEGG pathway bsaf00542
Organism: Bacillus safensis (Prokaryotes > Bacteria > Bacilli > Bacillus)
Derived from the reference map by orthology, which does not show that the pathway is active here.
Class: Metabolism > Glycan biosynthesis and metabolism

[Genes]
* BSL056_17745: undecaprenyl-phosphate alpha-N-acetylglucosaminyl 1-phosphate transferase [K02851; EC 2.7.8.33, 2.7.8.35]
